A KEGG organism pathway
Organism: Fontisubflavum oceani (Prokaryotes > Bacteria > Alphaproteobacteria > Fontisubflavum)
Derived from the reference map by orthology, which does not show that the pathway is active here.

Reactions
GTP => 2,5-Diamino-6-(5-phospho-D-ribosylamino)pyrimidin-4(3H)-one. GTP + 4 H2O <=> Formate + 2,5-Diamino-6-(5-phospho-D-ribosylamino)pyrimidin-4(3H)-one + 2 Orthophosphate (R00425, EC 3.5.4.25). Catalysed by GTP cyclohydrolase II: ribA (QTA57_04175).
2,5-Diamino-6-(5-phospho-D-ribosylamino)pyrimidin-4(3H)-one => 5-Amino-6-(5'-phosphoribosylamino)uracil. 2,5-Diamino-6-(5-phospho-D-ribosylamino)pyrimidin-4(3H)-one + H2O <=> 5-Amino-6-(5'-phosphoribosylamino)uracil + Ammonia (R03459, EC 3.5.4.26). Catalysed by diaminohydroxyphosphoribosylaminopyrimidine deaminase / 5-amino-6-(5-phosphoribosylamino)uracil reductase: ribD (QTA57_08745).
5-Amino-6-(5'-phosphoribosylamino)uracil => 5-Amino-6-(5'-phospho-D-ribitylamino)uracil. 5-Amino-6-(5'-phospho-D-ribitylamino)uracil + NADP+ <=> 5-Amino-6-(5'-phosphoribosylamino)uracil + NADPH + H+ (R03458, EC 1.1.1.193). Catalysed by diaminohydroxyphosphoribosylaminopyrimidine deaminase / 5-amino-6-(5-phosphoribosylamino)uracil reductase: ribD.
5-Amino-6-(1-D-ribitylamino)uracil + L-3,4-Dihydroxybutan-2-one 4-phosphate => 6,7-Dimethyl-8-(D-ribityl)lumazine. 5-Amino-6-(1-D-ribitylamino)uracil + L-3,4-Dihydroxybutan-2-one 4-phosphate <=> 6,7-Dimethyl-8-(D-ribityl)lumazine + 2 H2O + Orthophosphate (R04457, EC 2.5.1.78). Catalysed by 6,7-dimethyl-8-ribityllumazine synthase: QTA57_08785.
6,7-Dimethyl-8-(D-ribityl)lumazine => Riboflavin. 2 6,7-Dimethyl-8-(D-ribityl)lumazine <=> Riboflavin + 5-Amino-6-(1-D-ribitylamino)uracil (R00066, EC 2.5.1.9). Catalysed by riboflavin synthase: QTA57_08765.
Riboflavin => FMN. ATP + Riboflavin <=> ADP + FMN (R00549, EC 2.7.1.26). Catalysed by riboflavin kinase / FMN adenylyltransferase: QTA57_09100.
FMN => FAD. ATP + FMN <=> Diphosphate + FAD (R00161, EC 2.7.7.2). Catalysed by riboflavin kinase / FMN adenylyltransferase: QTA57_09100.

This pathway is Riboflavin metabolism - Fontisubflavum oceani.
KEGG pathway rhoc00740
Class: Metabolism > Metabolism of cofactors and vitamins
